Clusters of the STRING functional association network
Organism: Streptomyces avermitilis
Each line gives the genes, then the name.

Ppx1, KUN56696.1, DivIC, KUN56699.1, KUN56700.1, KUN55849.1 -> Mixed, incl. Resuscitation-promoting factor, core lysozyme-like domain, and Septum formation initiator
secG, secF, secD, YajC, secE, secY, secA, KUN51895.1, ftsY, ffh, secA-2 -> Bacterial secretion system
KUN52870.1, KUN52871.1, KUN52873.1, KUN52874.1, KUN52875.1 -> Sortase E, and Protein of unknown function DUF881
EbrB, SdrA, SdrB, KUN51933.1, SdrC -> Mixed, incl. Lon protease (S16) C-terminal proteolytic domain, and Intramolecular lyase activity
secG, YajC, secE, secY, secA -> Translocation
KUN56326.1, MgtE, KUN56328.1, KUN56329.1, KUN56986.1, IdeR, KUN56988.1 -> Mixed, incl. MIP18 family-like, and RpiR-like, SIS domain
KUN57060.1, KUN57061.1, KUN54433.1, KUN53216.1, KUN53217.1, KUN52393.1, ExoA-2, KUN51637.1, KUN51638.1, KUN50245.1, KUN50321.1, KUN50322.1, KUN50246.1, KUN50247.1, FurA, KUN50249.1 -> Mostly uncharacterized, incl. Glycosyltransferase 2-like, and Calycin
KUN57060.1, KUN57061.1, KUN54433.1, KUN53216.1, KUN53217.1 -> Mixed, incl. Bacterial extracellular solute-binding protein, and Response to copper ion
KUN50245.1, KUN50321.1, KUN50322.1, KUN50246.1, KUN50247.1, FurA, KUN50249.1 -> Mixed, incl. Calycin, and Glycine cleavage T-protein/YgfZ, C-terminal
prcB_2, KUN55977.1, KUN54175.1, rbpA_1, whiA, KUN54182.1, KUN54183.1, KUN54190.1, KUN54191.1, Sun, fmt, KUN53584.1, HelY, KUN53758.1, KUN53961.1, KUN53759.1, KUN53760.1, pafA, KUN53764.1, KUN53765.1, prcA, prcB_1, pup, KUN53769.1, arc, FdxG, KUN53772.1, KUN53773.1, KUN53774.1, KUN53775.1, KUN53776.1, KUN53777.1, KUN52986.1, KUN52472.1, KUN52473.1, TrkB, trkA, KUN50586.1, KUN50587.1 -> Mixed, incl. Proteasomal protein catabolic process, and RNA methylation
prcB_2, HelY, KUN53758.1, KUN53961.1, KUN53759.1, KUN53760.1, pafA, KUN53764.1, KUN53765.1, prcA, prcB_1, pup, KUN53769.1, arc, FdxG, KUN53772.1, KUN53773.1, KUN53774.1, KUN53775.1, KUN53776.1, KUN53777.1, KUN52986.1 -> Mixed, incl. Proteasomal protein catabolic process, and WYL domain
prcB_2, HelY, KUN53758.1, KUN53961.1, KUN53759.1, KUN53760.1, pafA, KUN53764.1, KUN53765.1, prcA, prcB_1, pup, KUN53769.1, arc, FdxG, KUN52986.1 -> Mixed, incl. Proteasomal protein catabolic process, and WYL domain
prcB_2, prcA, prcB_1, pup, arc -> Proteasome
HelY, KUN53758.1, KUN53961.1, KUN53759.1, KUN53760.1 -> WYL domain, and RNA catabolic process
KUN53772.1, KUN53773.1, KUN53774.1, KUN53776.1, KUN53777.1 -> Mixed, incl. Methyltransferase complex, and PD-(D/E)XK endonuclease-like domain superfamily
KUN55977.1, KUN54175.1, rbpA_1, whiA, KUN54182.1, KUN54183.1, KUN54190.1, KUN54191.1, Sun, fmt, KUN53584.1, TrkB, trkA, KUN50586.1, KUN50587.1 -> Mixed, incl. Potassium uptake protein TrkA, and NusB family
KUN55977.1, Sun, fmt, KUN53584.1, TrkB, trkA, KUN50586.1, KUN50587.1 -> Mixed, incl. Potassium uptake protein TrkA, and NusB family
whiA, KUN54182.1, KUN54183.1, KUN54190.1, KUN54191.1 -> Mixed, incl. CofD-like domain superfamily, and Homing endonuclease
KUN56593.1, KUN56839.1, KUN56840.1, KUN55289.1, KUN55364.1, KUN55365.1, KUN54013.1, KUN54014.1, KUN54666.1, KUN54015.1, KUN54235.1, KUN54423.1, KUN54424.1, KUN54425.1, KUN52757.1, KUN51902.1, KUN51824.1, KUN50907.1 -> Mixed, incl. Phospholipid binding, and Helix_turn_helix multiple antibiotic resistance protein
KUN56593.1, KUN55289.1, KUN54013.1, KUN54014.1, KUN54666.1, KUN54015.1, KUN54235.1, KUN52757.1, KUN51902.1, KUN51824.1, KUN50907.1 -> Mixed, incl. Phospholipid binding, and Rv2714-like
KUN56593.1, KUN55289.1, KUN54235.1, KUN52757.1, KUN50907.1 -> Phospholipid binding, and Rv2714-like
KUN56839.1, KUN56840.1, KUN55364.1, KUN55365.1, KUN54423.1, KUN54424.1, KUN54425.1 -> Mixed, incl. Colicin V production, CvpA, and Animal peptidoglycan recognition proteins homologous to Bacteriophage T3 lysozyme.
KUN56004.1, lgt1, KUN54694.1, KUN54695.1, KUN54696.1, KUN54283.1, KUN54284.1, KUN54286.1, KUN53931.1, KUN53932.1, ppnK, TlyA, KUN53937.1, KUN53938.1, KUN53941.1, KUN53942.1, KUN53943.1, KUN53976.1, KUN52751.1, KUN52752.1, KUN50850.1 -> Mostly uncharacterized, incl. Haloacid dehalogenase-like hydrolase, and Zincin-like metallopeptidase
KUN53931.1, KUN53932.1, ppnK, TlyA, KUN53937.1, KUN53938.1, KUN53941.1, KUN53942.1, KUN53943.1, KUN53976.1, KUN52751.1, KUN52752.1, KUN50850.1 -> Mixed, incl. Haloacid dehalogenase-like hydrolase, and Zincin-like metallopeptidase
KUN53931.1, KUN53932.1, ppnK, TlyA, KUN53937.1, KUN53938.1 -> Mixed, incl. ATP-NAD kinase N-terminal domain, and RNA-binding S4 domain
KUN53941.1, KUN53942.1, KUN53943.1, KUN53976.1, KUN50850.1 -> Haloacid dehalogenase-like hydrolase, and Tetratricopeptide repeat
lgt1, KUN54694.1, KUN54695.1, KUN54283.1, KUN54284.1, KUN54286.1 -> Mixed, incl. Thioredoxin-like fold, and Lipoprotein metabolic process
KUN56600.1, KUN57118.1, KUN53224.1, KUN53225.1, KUN53227.1, KUN53228.1, KUN53229.1, KUN52705.1, KUN52706.1, KUN52707.1 -> Mixed, incl. Protein of unknown function DUF881, and Cyclic phosphodiesterase
KUN56600.1, KUN57118.1, KUN52705.1, KUN52706.1, KUN52707.1 -> Mixed, incl. Cyclic phosphodiesterase, and LytR/CpsA/Psr regulator, C-terminal domain
KUN53224.1, KUN53225.1, KUN53227.1, KUN53228.1, KUN53229.1 -> Protein of unknown function DUF881, and MerR transcriptional regulator
RluD, TsnR2, rsfS, obgE, CysS, KUN50301.1 -> Mixed, incl. RNA 2-O ribose methyltransferase substrate binding, and RNA pseudouridylate synthase
KUN57363.1, KUN56516.1, KUN56678.1, KUN56680.1, KUN56823.1, KUN56824.1, KUN57148.1, mscL, KUN56827.1, KUN56828.1, KUN56829.1, KUN56830.1, KUN57173.1, KUN55949.1, KUN55254.1, KUN55255.1, KUN54370.1, glkA, KUN54372.1, KUN54373.1, KUN54374.1, KUN54375.1, LppS, KUN53218.1, KUN52914.1, KUN52429.1, KUN52639.1, KUN52430.1, KUN52432.1, KUN52433.1, KUN52434.1, KUN52435.1, clpS, KUN51950.1, proY, KUN51597.1, KUN51598.1, KUN51599.1, KUN51600.1, KUN51601.1, KUN51612.1, MinD2, KUN51615.1, KUN51708.1, KUN51616.1, KUN51617.1, KUN51318.1, KUN51319.1, KUN51321.1, KUN51322.1, KUN51323.1, KUN51187.1, KUN50263.1, KUN50264.1, KUN50265.1, KUN50324.1, KUN50267.1, KUN50268.1, KUN50270.1 -> Mostly uncharacterized, incl. Bacterial Ig domain, transpeptidase-associated, and Glycosyltransferase family 87
KUN56678.1, KUN56680.1, KUN57173.1, KUN54370.1, glkA, KUN54372.1, KUN54373.1, KUN54374.1, KUN54375.1, KUN53218.1, KUN52429.1, KUN52639.1, KUN52430.1, KUN52432.1, KUN52433.1, KUN52434.1, KUN52435.1, KUN51597.1, KUN51598.1, KUN51599.1, KUN51600.1, KUN51601.1, KUN51612.1, KUN50263.1, KUN50264.1, KUN50265.1, KUN50324.1, KUN50267.1, KUN50268.1, KUN50270.1 -> Mostly uncharacterized, incl. Arsenate ion transmembrane transport, and Methylglyoxal catabolic process
KUN56678.1, KUN56680.1, KUN57173.1, KUN53218.1, KUN52429.1, KUN52639.1, KUN52430.1, KUN52432.1, KUN52433.1, KUN52434.1, KUN52435.1, KUN51597.1, KUN51598.1, KUN51599.1, KUN51600.1, KUN51601.1, KUN51612.1, KUN50263.1, KUN50264.1, KUN50265.1, KUN50324.1, KUN50267.1, KUN50268.1, KUN50270.1 -> Mostly uncharacterized, incl. Arsenical pump ATPase, ArsA/GET3, and Methylglyoxal catabolic process
KUN56678.1, KUN56680.1, KUN51597.1, KUN51598.1, KUN51599.1, KUN51600.1, KUN51601.1, KUN51612.1, KUN50267.1, KUN50268.1, KUN50270.1 -> Mixed, incl. Arsenical pump ATPase, ArsA/GET3, and Methylglyoxal catabolic process
KUN51597.1, KUN51598.1, KUN51599.1, KUN51600.1, KUN51601.1 -> Arsenical pump ATPase, ArsA/GET3, and Methylglyoxal catabolic process
KUN52429.1, KUN52639.1, KUN52430.1, KUN52432.1, KUN52433.1 -> Mixed, incl. Phosphatase, and SinI-like, DNA-binding domain
KUN54370.1, glkA, KUN54372.1, KUN54373.1, KUN54374.1, KUN54375.1 -> Mixed, incl. Glucokinase ROK, and Anion-transporting ATPase
KUN57363.1, KUN56516.1, KUN56823.1, KUN56824.1, KUN57148.1, mscL, KUN56827.1, KUN56828.1, KUN56829.1, KUN56830.1, KUN55949.1, KUN55254.1, KUN55255.1, LppS, KUN52914.1, clpS, KUN51950.1, proY, MinD2, KUN51615.1, KUN51708.1, KUN51616.1, KUN51617.1, KUN51318.1, KUN51319.1, KUN51321.1, KUN51322.1, KUN51323.1, KUN51187.1 -> Mixed, incl. Bacterial Ig domain, transpeptidase-associated, and Glycosyltransferase family 87
KUN57363.1, KUN56516.1, KUN55949.1, KUN55254.1, KUN55255.1, LppS, KUN52914.1, clpS, KUN51950.1, proY, MinD2, KUN51615.1, KUN51708.1, KUN51616.1, KUN51617.1, KUN51318.1, KUN51319.1, KUN51321.1, KUN51322.1, KUN51323.1, KUN51187.1 -> Mixed, incl. Bacterial Ig domain, transpeptidase-associated, and Glycosyltransferase family 87
